Selenocysteinyl-tRNA(Sec) biosynthesis in Allostreptomyces psammosilenae

Class: Aminoacyl-tRNA biosynthesis. Proteins placed by automatic annotation (unreviewed entries).

Sub-pathway: L-seryl-tRNA(Sec) from L-serine and tRNA(Sec)
Step 1 of 1: serine--tRNA ligase (EC 6.1.1.11). Genes: serS (FHU37_002424, A0A853A451)
  tRNA(Ser) + L-serine + ATP = L-seryl-tRNA(Ser) + AMP + diphosphate + H(+) [RHEA:12292]
  tRNA(Sec) + L-serine + ATP = L-seryl-tRNA(Sec) + AMP + diphosphate + H(+) [RHEA:42580]
